L-methionine biosynthesis via de novo pathway in Marinobacter manganoxydans MnI7-9

Class: Amino-acid biosynthesis. Proteins placed by automatic annotation (unreviewed entries).

Sub-pathway: L-homoserine from L-aspartate
Step 1 of 3: aspartate kinase (EC 2.7.2.4). Genes: KYE_09973 (G6YT04)
  L-aspartate + ATP = 4-phospho-L-aspartate + ADP [RHEA:23776]
Step 2 of 3: aspartate-semialdehyde dehydrogenase (EC 1.2.1.11). Genes: asd (KYE_07063, G6YRC2)
  L-aspartate 4-semialdehyde + phosphate + NADP(+) = 4-phospho-L-aspartate + NADPH + H(+) [RHEA:24284]
Step 3 of 3: homoserine dehydrogenase (EC 1.1.1.3). Genes: KYE_18338 (G6YXJ7)
  L-homoserine + NAD(+) = L-aspartate 4-semialdehyde + NADH + H(+) [RHEA:15757]

Sub-pathway: O-succinyl-L-homoserine from L-homoserine
Step 1 of 1: homoserine O-succinyltransferase (EC 2.3.1.46). Genes: metXS (KYE_13560, G6YV17)
  L-homoserine + succinyl-CoA = O-succinyl-L-homoserine + CoA [RHEA:22008]

Sub-pathway: L-homocysteine from O-succinyl-L-homoserine
Step 1 of 1. Genes: metZ (KYE_07008, G6YRB1)
  O-succinyl-L-homoserine + hydrogen sulfide = L-homocysteine + succinate [RHEA:27826]

Sub-pathway: L-methionine from L-homocysteine (MetE route)
Step 1 of 1: 5-methyltetrahydropteroyltriglutamate--homocysteine S-methyltransferase (EC 2.1.1.14). Genes: metE (KYE_04551, G6YPZ5)
  5-methyltetrahydropteroyltri-L-glutamate + L-homocysteine = tetrahydropteroyltri-L-glutamate + L-methionine [RHEA:21196]

Sub-pathway: L-methionine from L-homocysteine (MetH route)
Step 1 of 1: methionine synthase (EC 2.1.1.13). Genes: metH (KYE_06868, G6YR83)
  (6S)-5-methyl-5,6,7,8-tetrahydrofolate + L-homocysteine = (6S)-5,6,7,8-tetrahydrofolate + L-methionine [RHEA:11172]
